Organism: Prevotella aff. ruminicola Tc2-24. Proteins placed by automatic annotation (unreviewed entries).

Member: D-alanine--D-alanine ligase (EC 6.3.2.4). Genes: ddl (SAMN04487850_2488, A0A1I0QJL5)
  2 D-alanine + ATP = D-alanyl-D-alanine + ADP + phosphate + H(+) [RHEA:11224]
Member: UDP-N-acetylmuramate dehydrogenase (EC 1.3.1.98). Genes: murB (SAMN04487850_2010, A0A1I0PXP4)
  UDP-N-acetyl-alpha-D-muramate + NADP(+) = UDP-N-acetyl-3-O-(1-carboxyvinyl)-alpha-D-glucosamine + NADPH + H(+) [RHEA:12248]
Member: glutamate racemase (EC 5.1.1.3). Genes: murI (SAMN04487850_0908, A0A1I0N1K4)
  L-glutamate = D-glutamate [RHEA:12813]
Member: UDP-N-acetylmuramoyl-L-alanine--D-glutamate ligase (EC 6.3.2.9). Genes: murD (SAMN04487850_0953, A0A1I0N3Y3)
  UDP-N-acetyl-alpha-D-muramoyl-L-alanine + D-glutamate + ATP = UDP-N-acetyl-alpha-D-muramoyl-L-alanyl-D-glutamate + ADP + phosphate + H(+) [RHEA:16429]
Member: UDP-N-acetylglucosamine 1-carboxyvinyltransferase (EC 2.5.1.7). Genes: murA (SAMN04487850_2229, A0A1I0Q7P3)
  phosphoenolpyruvate + UDP-N-acetyl-alpha-D-glucosamine = UDP-N-acetyl-3-O-(1-carboxyvinyl)-alpha-D-glucosamine + phosphate [RHEA:18681]
Member: UDP-N-acetylmuramate--L-alanine ligase (EC 6.3.2.8). Genes: SAMN04487850_0956 (A0A1I0N414)
  UDP-N-acetyl-alpha-D-muramate + L-alanine + ATP = UDP-N-acetyl-alpha-D-muramoyl-L-alanine + ADP + phosphate + H(+) [RHEA:23372]
Member: UDP-N-acetylmuramoyl-L-alanyl-D-glutamate--2,6-diaminopimelate ligase (EC 6.3.2.13). Genes: murE (SAMN04487850_0951, A0A1I0N5R6)
  UDP-N-acetyl-alpha-D-muramoyl-L-alanyl-D-glutamate + meso-2,6-diaminopimelate + ATP = UDP-N-acetyl-alpha-D-muramoyl-L-alanyl-gamma-D-glutamyl-meso-2,6-diaminopimelate + ADP + phosphate + H(+) [RHEA:23676]
Member: peptidoglycan glycosyltransferase (EC 2.4.99.28). Genes: mtgA (SAMN04487850_0322, A0A1I0M679)
  [GlcNAc-(1->4)-Mur2Ac(oyl-L-Ala-gamma-D-Glu-L-Lys-D-Ala-D-Ala)](n)-di-trans,octa-cis-undecaprenyl diphosphate + beta-D-GlcNAc-(1->4)-Mur2Ac(oyl-L-Ala-gamma-D-Glu-L-Lys-D-Ala-D-Ala)-di-trans,octa-cis-undecaprenyl diphosphate = [GlcNAc-(1->4)-Mur2Ac(oyl-L-Ala-gamma-D-Glu-L-Lys-D-Ala-D-Ala)](n+1)-di-trans,octa-cis-undecaprenyl diphosphate + di-trans,octa-cis-undecaprenyl diphosphate + H(+) [RHEA:23708]
Member: UDP-N-acetylmuramoyl-tripeptide--D-alanyl-D-alanine ligase (EC 6.3.2.10). Genes: murF (SAMN04487850_2469, A0A1I0QIQ2)
  D-alanyl-D-alanine + UDP-N-acetyl-alpha-D-muramoyl-L-alanyl-gamma-D-glutamyl-meso-2,6-diaminopimelate + ATP = UDP-N-acetyl-alpha-D-muramoyl-L-alanyl-gamma-D-glutamyl-meso-2,6-diaminopimeloyl-D-alanyl-D-alanine + ADP + phosphate + H(+) [RHEA:28374]
Member: phospho-N-acetylmuramoyl-pentapeptide-transferase (EC 2.7.8.13). Genes: mraY (SAMN04487850_0952, A0A1I0N4I3)
  UDP-N-acetyl-alpha-D-muramoyl-L-alanyl-gamma-D-glutamyl-meso-2,6-diaminopimeloyl-D-alanyl-D-alanine + di-trans,octa-cis-undecaprenyl phosphate = di-trans,octa-cis-undecaprenyl diphospho-N-acetyl-alpha-D-muramoyl-L-alanyl-D-glutamyl-meso-2,6-diaminopimeloyl-D-alanyl-D-alanine + UMP [RHEA:28386]
Member: undecaprenyldiphospho-muramoylpentapeptide beta-N-acetylglucosaminyltransferase (EC 2.4.1.227). Genes: murG (SAMN04487850_0955, A0A1I0N4X3)
  di-trans,octa-cis-undecaprenyl diphospho-N-acetyl-alpha-D-muramoyl-L-alanyl-D-glutamyl-meso-2,6-diaminopimeloyl-D-alanyl-D-alanine + UDP-N-acetyl-alpha-D-glucosamine = di-trans,octa-cis-undecaprenyl diphospho-[N-acetyl-alpha-D-glucosaminyl-(1->4)]-N-acetyl-alpha-D-muramoyl-L-alanyl-D-glutamyl-meso-2,6-diaminopimeloyl-D-alanyl-D-alanine + UDP + H(+) [RHEA:31227]
Other members. Genes: SAMN04487850_0571 (A0A1I0MDW8)

Pathway: peptidoglycan biosynthesis (cell wall biogenesis) in Prevotella aff. ruminicola Tc2-24.
